One subsystem of EMBL GEMs Thermogemmatispora onikobensis NBRC 111776, a genome-scale metabolic model of Thermogemmatispora onikobensis NBRC 111776: 3 reactions and 3 genes.
The model file names no subsystems; reactions are grouped by the subsystem or pathway that their identifiers have in BiGG, VMH, KEGG or MetaCyc, so a group may be only a fragment of its pathway.

reaction | equation | compartment | EC | gene rule | PMID
Glycerate kinase | ATP + (R)-Glycerate -> 3-Phospho-D-glycerate + ADP + H+ | cytosol | 2.7.1.31 | WP_069805084.1 | -
Glycolate dehydrogenase (NAD) | Glyoxylate + H+ + NADH -> Glycolate + NAD+ | cytosol | 1.1.1.79 | WP_069803196.1 or WP_069803842.1 | -
Glycolate dehydrogenase (NADP) | Glyoxylate + H+ + NADPH -> Glycolate + NADP+ | cytosol | 1.1.1.79 | WP_069803842.1 | -

Subsystem: Glyoxylate Metabolism